L-threonine biosynthesis in Thalassotalea euphylliae

Class: Amino-acid biosynthesis. Proteins placed by automatic annotation (unreviewed entries).

Sub-pathway: L-threonine from L-aspartate
Step 1 of 5: aspartate kinase (EC 2.7.2.4). Genes: lysC (DXX94_02445, A0A3E0U0C2), DXX94_07705 (A0A3E0U0X1)
  L-aspartate + ATP = 4-phospho-L-aspartate + ADP [RHEA:23776]
Step 1 of 5: aspartate kinase (EC 2.7.2.4); homoserine dehydrogenase (EC 1.1.1.3). Genes: DXX94_07145 (A0A3E0U0K0), DXX94_12775 (A0A3E0U454)
  L-aspartate + ATP = 4-phospho-L-aspartate + ADP [RHEA:23776]
  L-homoserine + NAD(+) = L-aspartate 4-semialdehyde + NADH + H(+) [RHEA:15757]
  L-homoserine + NADP(+) = L-aspartate 4-semialdehyde + NADPH + H(+) [RHEA:15761]
Step 2 of 5: aspartate-semialdehyde dehydrogenase (EC 1.2.1.11). Genes: asd (DXX94_17165, A0A3E0U6X5)
  L-aspartate 4-semialdehyde + phosphate + NADP(+) = 4-phospho-L-aspartate + NADPH + H(+) [RHEA:24284]
Step 4 of 5: homoserine kinase (EC 2.7.1.39). Genes: thrB (DXX94_07140, A0A3E0U1B3)
  L-homoserine + ATP = O-phospho-L-homoserine + ADP + H(+) [RHEA:13985]
Step 5 of 5: threonine synthase (EC 4.2.3.1). Genes: DXX94_07135 (A0A3E0U1C1)
  O-phospho-L-homoserine + H2O = L-threonine + phosphate [RHEA:10840]
